Organism: Edwardsiella tarda ATCC 23685
Category: Metabolite Pathway / Metabolic
Propagated by homology from SMP0000834

Reactions among these elements:
1. Homocysteine +  N5-methyl--tetrahydropteroyl tri-L-glutamate => L-Methionine + Tetrahydropteroyltri-L-glutamate; catalyst: methionine synthase

Compounds and other labels in the diagram:
2-aminoprop-2-enoate; Homocysteine; L-Aspartate-semialdehyde; L-Cystathionine; L-Cysteine; L-Homoserine; L-Methionine;  N5-methyl--tetrahydropteroyl tri-L-glutamate; NADP; NADPH; O-succinyl-L-homoserine; Protein; S-Methylmethionine; Succinic acid; Succinyl-CoA; Tetrahydropteroyltri-L-glutamate

Summary:
This pathway shows the biosynthesis of methionine, which is an energy-costly process. Lysine biosynthesis produces L-Aspartate-semialdehyde, which later on is catalyzed to L-homoserine by bifunctional aspartokinase (also named homoserine dehydrogenase) 1 and 2. Homoserine is then activated by O-succinylation to form O-succinyl-L-homoserine via homoserine O-succinyltransferase (metA). Combining with L-cysteine, O-succinyl-L-homoserine form L-cystathionine and succinic acid by cystathionine gamma-synthase (metB). Cleavage of L-cystathionine by cystathionine beta-lyase (metC) or Protein MalY(as ) generates two small molecules: homocysteine and 2-aminoprop-2-enoate. Methionine synthase(MetH) or 5-methyltetrahydropteroyltriglutamate--homocysteine methyltransferase(MetE) will catalyzehomocysteine to form the final product: methionine. In E.coli, MetH can only function with existence of cobalamin (Vitamin B12), which can be available in the guy; without cobalamin, MetE will not be repressed so that it will catalyze the methionine. Methionine can be transported out of cell (into periplasmic space) by leucine efflux transporter.

Pathway: Methionine Biosynthesis (SMP0394964)